L-cysteine biosynthesis in Phaseolus vulgaris

Class: Amino-acid biosynthesis. Proteins placed by automatic annotation (unreviewed entries).

Sub-pathway: L-cysteine from L-serine
Step 1 of 2: serine O-acetyltransferase (EC 2.3.1.30). Genes: PHAVU_010G110600g (V7ANG2), PHAVU_001G170600g (V7CX50)
  L-serine + acetyl-CoA = O-acetyl-L-serine + CoA [RHEA:24560]

Not placed at a step:
Other members. Genes: T2DP63, PHAVU_008G277800g (V7B9Y2), PHAVU_006G055200g (V7BNI1), PHAVU_003G269000g (V7CG29), PHAVU_002G114700g (V7CIE8)
